Tetrahydrofolate biosynthesis in Periweissella cryptocerci

Class: Cofactor biosynthesis. Proteins placed by automatic annotation (unreviewed entries).

Sub-pathway: 2-amino-4-hydroxy-6-hydroxymethyl-7,8-dihydropteridine diphosphate from 7,8-dihydroneopterin triphosphate
Step 3 of 4: dihydroneopterin aldolase (EC 4.1.2.25). Genes: folB (EQG49_01590, A0A4P6YRL7)
  7,8-dihydroneopterin = 6-hydroxymethyl-7,8-dihydropterin + glycolaldehyde [RHEA:10540]
Step 4 of 4: 2-amino-4-hydroxy-6-hydroxymethyldihydropteridine diphosphokinase (EC 2.7.6.3). Genes: folK (EQG49_01585, A0A4P6YRL4)
  6-hydroxymethyl-7,8-dihydropterin + ATP = (7,8-dihydropterin-6-yl)methyl diphosphate + AMP + H(+) [RHEA:11412]

Sub-pathway: 7,8-dihydrofolate from 2-amino-4-hydroxy-6-hydroxymethyl-7,8-dihydropteridine diphosphate and 4-aminobenzoate
Step 1 of 2: dihydropteroate synthase (EC 2.5.1.15). Genes: folP (EQG49_01570, A0A4P6YRG3)
  (7,8-dihydropterin-6-yl)methyl diphosphate + 4-aminobenzoate = 7,8-dihydropteroate + diphosphate [RHEA:19949]

Sub-pathway: 5,6,7,8-tetrahydrofolate from 7,8-dihydrofolate
Step 1 of 1: dihydrofolate reductase (EC 1.5.1.3). Genes: EQG49_12220 (A0A4P6YWK4)
  (6S)-5,6,7,8-tetrahydrofolate + NADP(+) = 7,8-dihydrofolate + NADPH + H(+) [RHEA:15009]
